A KEGG organism pathway
Organism: Blautia hansenii (Prokaryotes > Bacteria > Clostridia > Blautia)
Genes are placed on KEGG's reference pathway by orthology. The organism may not use every step.

Interactions and regulation (reference wiring, genes placed by orthology):
* Oxygen activates CGC63_06900 [ciaH].
* CGC63_05565 [luxS] is linked to R-THMF (relation type not given).

Genes:
* CGC63_05565: S-ribosylhomocysteine lyase [K07173; EC 4.4.1.21]
* CGC63_10580: 3-deoxy-7-phosphoheptulonate synthase [K01626; EC 2.5.1.54]
* CGC63_03025: DNA-binding response regulator [K07667]
* CGC63_13330: DNA-binding response regulator [K07667]
* CGC63_14005: Crp/Fnr family transcriptional regulator [K10914]
* CGC63_03810: EamA-like transporter family protein [K09936]
* CGC63_06900: sensor histidine kinase [K14982; EC 2.7.13.3]
* CGC63_10435: peptide ABC transporter substrate-binding protein [K15580]
* CGC63_10455: ABC transporter permease [K15581]
* CGC63_10450: ABC transporter permease [K15582]
* CGC63_10445: ABC transporter ATP-binding protein [K15583]
* CGC63_10440: ABC transporter ATP-binding protein [K10823]
* CGC63_04660: peptide/opine/nickel ABC transporter family, substrate-binding protein [K02035]
* CGC63_14380: ABC transporter substrate-binding protein [K02035]
* CGC63_04665: ABC transporter permease [K02033]
* CGC63_14390: ABC transporter permease [K02033]
* CGC63_04670: ABC transporter permease [K02034]
* nikC (CGC63_14385): ABC transporter permease [K02034]
* CGC63_04675: ABC transporter ATP-binding protein [K02031]
* CGC63_14375: ABC transporter ATP-binding protein [K02031]
* CGC63_14370: ABC transporter ATP-binding protein [K02032]
* CGC63_05200: protein translocase subunit SecDF [K12257]
* secE (CGC63_14945): preprotein translocase subunit SecE [K03073]
* secG (CGC63_10475): preprotein translocase subunit SecG [K03075]
* CGC63_12735: preprotein translocase subunit SecY [K03076]
* yajC (CGC63_09075): preprotein translocase subunit YajC [K03210]
* CGC63_13580: preprotein translocase subunit SecA [K03070; EC 7.4.2.8]
* CGC63_08240: signal recognition particle-docking protein FtsY [K03110]
* CGC63_08085: signal recognition particle protein [K03106; EC 3.6.5.4]
* spo0A (CGC63_10630): sporulation transcription factor Spo0A [K07699]
* CGC63_01080: phospholipase [K01114; EC 3.1.4.3]

The pathway described above: Quorum sensing - Blautia hansenii
KEGG pathway bhan02024
Class: Cellular Processes > Cellular community - prokaryotes
